# Protein biosynthesis > translation initiation > Pre-Initiation Complex (PIC) module > eIF2 Met-tRNA binding factor activity > eIF2 Met-tRNA binding factor complex > component eIF2-beta

Organism: Daucus carota
Source: MapMan bin assignment (PLAZA 5.0)

Genes assigned to this bin (3):
- DCAR_000505
- DCAR_031211
- DCAR_004793

Identifier: 17.4.1.2.1.2
Parent bin: Protein biosynthesis > translation initiation > Pre-Initiation Complex (PIC) module > eIF2 Met-tRNA binding factor activity > eIF2 Met-tRNA binding factor complex
